# RNA processing > messenger ribonucleoparticle (mRNP) export

Organism: Vaccinium macrocarpon
Source: MapMan bin assignment (PLAZA 5.0)

RNA processing > messenger ribonucleoparticle (mRNP) export > TREX/THO mRNP trafficking complex (17):
vmacro05183 vmacro06303 vmacro07158 vmacro07270 vmacro07695 vmacro08684 vmacro09602 vmacro10786 vmacro11350 vmacro11853 vmacro13769 vmacro14532 vmacro14592 vmacro16905 vmacro20080 vmacro20131 vmacro21515

RNA processing > messenger ribonucleoparticle (mRNP) export > TREX-2 mRNP trafficking complex (3):
vmacro08242 vmacro13780 vmacro17227

RNA processing > messenger ribonucleoparticle (mRNP) export > mRNP remodeling (7):
- vmacro07350
- vmacro09616
- vmacro16170
- vmacro16171
- vmacro16172
- vmacro16173
- vmacro17618

Identifier: 16.10
Parent bin: RNA processing
Child terms with annotated genes: RNA processing > messenger ribonucleoparticle (mRNP) export > TREX/THO mRNP trafficking complex (17); RNA processing > messenger ribonucleoparticle (mRNP) export > TREX-2 mRNP trafficking complex (3); RNA processing > messenger ribonucleoparticle (mRNP) export > mRNP remodeling (7)
